Organism: Stieleria maiorica. Proteins placed by automatic annotation (unreviewed entries).

Sub-pathway: lipid IV(A) from (3R)-3-hydroxytetradecanoyl-[acyl-carrier-protein] and UDP-N-acetyl-alpha-D-glucosamine
Step 2 of 6: UDP-3-O-acyl-N-acetylglucosamine deacetylase (EC 3.5.1.108). Genes: lpxC (Mal15_17530, A0A5B9MCG7)
  a UDP-3-O-[(3R)-3-hydroxyacyl]-N-acetyl-alpha-D-glucosamine + H2O = a UDP-3-O-[(3R)-3-hydroxyacyl]-alpha-D-glucosamine + acetate [RHEA:67816]
Step 6 of 6: tetraacyldisaccharide 4'-kinase (EC 2.7.1.130). Genes: lpxK (Mal15_36520, A0A5B9MHQ7)
  a lipid A disaccharide + ATP = a lipid IVA + ADP + H(+) [RHEA:67840]

Pathway: lipid IV(A) biosynthesis (glycolipid biosynthesis) in Stieleria maiorica.
